One subsystem of AGORA2 Lactobacillus gasseri ERR2221164, a genome-scale metabolic model of Lactobacillus gasseri ERR2221164, version 2.01: 5 reactions and 5 genes.
Reactions are grouped by the subsystem they have in other AGORA2 strains.

1. Hydroxymethylglutaryl CoA synthase, EC 2.3.3.10
   CoA + H+ + Hydroxymethylglutaryl-CoA <-> Acetoacetyl-CoA + Acetyl-CoA + H2O  (cytoplasm)
   Genes: ERR2221164.contigs.RAST.CDS.336

2. Mevalonate Kinase (ATP) Cytosol
   ATP + (R)-mevalonate -> (R)-5-phosphonatomevalonate(3-) + ADP + H+  (cytoplasm)
   Genes: ERR2221164.contigs.RAST.CDS.1741

3. Phosphomevalonate Kinase, Cytosol
   (R)-5-phosphonatomevalonate(3-) + ATP -> (R)-5-Diphosphomevalonate + ADP  (cytoplasm)
   Genes: ERR2221164.contigs.RAST.CDS.1739

4. Diphosphomevalonate Decarboxylase, Cytosol
   (R)-5-Diphosphomevalonate + ATP -> ADP + CO2 + Isopentenyl diphosphate + phosphate  (cytoplasm)
   Genes: ERR2221164.contigs.RAST.CDS.1740

5. Isopentenyl-Diphosphate D-Isomerase, EC 5.3.3.2
   Isopentenyl diphosphate <-> Dimethylallyl diphosphate  (cytoplasm)
   Genes: ERR2221164.contigs.RAST.CDS.1738

Genes: ERR2221164.contigs.RAST.CDS.1740, ERR2221164.contigs.RAST.CDS.336, ERR2221164.contigs.RAST.CDS.1738, ERR2221164.contigs.RAST.CDS.1741, ERR2221164.contigs.RAST.CDS.1739

Subsystem: Squalene and cholesterol synthesis